One carbon pool by folate - Clostridium bornimense
KEGG pathway clt00670
Organism: Clostridium bornimense (Prokaryotes > Bacteria > Clostridia > Clostridium)
Genes are placed on KEGG's reference pathway by orthology. The organism may not use every step.
Class: Metabolism > Metabolism of cofactors and vitamins

[C1-unit interconversion, prokaryotes (module M00140, complete in this genome)]
Step 1: Tetrahydrofolate <=> 5,10-Methylenetetrahydrofolate. 5,10-Methylenetetrahydrofolate + Glycine + H2O <=> Tetrahydrofolate + L-Serine (R00945, EC 2.1.2.1). Catalysed by glycine hydroxymethyltransferase: glyA (CM240_1988), glyA (CM240_2800).
Step 2: 5,10-Methylenetetrahydrofolate <=> 5,10-Methenyltetrahydrofolate. 5,10-Methylenetetrahydrofolate + NADP+ <=> 5,10-Methenyltetrahydrofolate + NADPH (R01220, EC 1.5.1.5). Catalysed by methylenetetrahydrofolate dehydrogenase (NADP+) / methenyltetrahydrofolate cyclohydrolase: folD (CM240_1454).
Step 3: 5,10-Methenyltetrahydrofolate <=> 10-Formyltetrahydrofolate. 5,10-Methenyltetrahydrofolate + H2O <=> 10-Formyltetrahydrofolate + H+ (R01655, EC 3.5.4.9). Catalysed by methylenetetrahydrofolate dehydrogenase (NADP+) / methenyltetrahydrofolate cyclohydrolase: folD; methenyltetrahydrofolate cyclohydrolase: CM240_2040.
Step 4: 10-Formyltetrahydrofolate <=> Tetrahydrofolate. Tetrahydrofolate + Formate + ATP <=> ADP + Orthophosphate + 10-Formyltetrahydrofolate (R00943, EC 6.3.4.3). Catalysed by formate--tetrahydrofolate ligase: fhs (CM240_2509).

[Further reactions]
- L-Methionine => S-Adenosyl-L-methionine. Orthophosphate + Diphosphate + S-Adenosyl-L-methionine <=> ATP + L-Methionine + H2O (R00177, EC 2.5.1.6). Catalysed by S-adenosylmethionine synthetase: CM240_0612, metK1 (CM240_0664), metK3 (CM240_1400), metK5 (CM240_2266).
- 5-Methyltetrahydrofolate <=> Tetrahydrofolate. 5-Methyltetrahydrofolate + L-Homocysteine <=> Tetrahydrofolate + L-Methionine (R00946, EC 2.1.1.13). Catalysed by 5-methyltetrahydrofolate--homocysteine methyltransferase: metH (CM240_2624); methionine synthase / methylenetetrahydrofolate reductase (NADH): CM240_2127.
- Tetrahydrofolate <=> 5,10-Methylenetetrahydrofolate. [Protein]-S8-aminomethyldihydrolipoyllysine + Tetrahydrofolate <=> Dihydrolipoylprotein + 5,10-Methylenetetrahydrofolate + Ammonia (R04125, EC 2.1.2.10). Catalysed by glycine cleavage system T protein (aminomethyltransferase): gcvT (CM240_2801).
- 5,10-Methylenetetrahydrofolate <=> Dihydrofolate. dUMP + 5,10-Methylenetetrahydrofolate <=> Dihydrofolate + dTMP (R02101, EC 2.1.1.45). Catalysed by thymidylate synthase: thyA (CM240_2604).
- Dihydrofolate <=> Tetrahydrofolate. Tetrahydrofolate + NAD+ <=> Dihydrofolate + NADH + H+ (R00936, EC 1.5.1.3). Catalysed by dihydrofolate reductase: folA (CM240_2603).
- Dihydrofolate <=> Tetrahydrofolate. Tetrahydrofolate + NADP+ <=> Dihydrofolate + NADPH + H+ (R00939, EC 1.5.1.3). Catalysed by dihydrofolate reductase: folA.
- 5,10-Methylenetetrahydrofolate <=> Tetrahydrofolate. 5,10-Methylenetetrahydrofolate + dUMP + NADPH + H+ <=> Tetrahydrofolate + dTMP + NADP+ (R06613, EC 2.1.1.148). Catalysed by thymidylate synthase (FAD): CM240_2226.
- 5,10-Methylenetetrahydrofolate => 5-Methyltetrahydrofolate. 5-Methyltetrahydrofolate + NAD+ <=> 5,10-Methylenetetrahydrofolate + NADH + H+ (R07168, EC 1.5.1.54). Catalysed by methionine synthase / methylenetetrahydrofolate reductase (NADH): CM240_2127.
- 5,10-Methenyltetrahydrofolate => Folinic acid. Folinic acid <=> 5,10-Methenyltetrahydrofolate + H2O (R02300, EC 2.1.2.10). Catalysed by glycine cleavage system T protein (aminomethyltransferase): gcvT.
- Folinic acid => 5,10-Methenyltetrahydrofolate. ATP + Folinic acid + H+ <=> ADP + Orthophosphate + 5,10-Methenyltetrahydrofolate (R02301, EC 6.3.3.2). Catalysed by 5-formyltetrahydrofolate cyclo-ligase: CM240_1301.
- 5,10-Methenyltetrahydrofolate => Tetrahydrofolate. 5'-Phosphoribosylglycinamide + 5,10-Methenyltetrahydrofolate + H2O <=> 5'-Phosphoribosyl-N-formylglycinamide + Tetrahydrofolate (R04326, EC 2.1.2.2). Catalysed by phosphoribosylglycinamide formyltransferase 1: purN (CM240_2136).
- 10-Formyltetrahydrofolate <=> Tetrahydrofolate. 10-Formyltetrahydrofolate + 5'-Phosphoribosylglycinamide <=> Tetrahydrofolate + 5'-Phosphoribosyl-N-formylglycinamide (R04325, EC 2.1.2.2). Catalysed by phosphoribosylglycinamide formyltransferase 1: purN.
- 10-Formyltetrahydrofolate <=> Tetrahydrofolate. 10-Formyltetrahydrofolate + 1-(5'-Phosphoribosyl)-5-amino-4-imidazolecarboxamide <=> Tetrahydrofolate + 1-(5'-Phosphoribosyl)-5-formamido-4-imidazolecarboxamide (R04560, EC 2.1.2.3). Catalysed by phosphoribosylaminoimidazolecarboxamide formyltransferase / IMP cyclohydrolase: purH (CM240_2134), ADE16 (CM240_2891).
- Folate => Tetrahydrofolate. Tetrahydrofolate + 2 NAD+ <=> Folate + 2 NADH + 2 H+ (R00937, EC 1.5.1.3). Catalysed by dihydrofolate reductase: folA.
- Folate => Tetrahydrofolate. Tetrahydrofolate + 2 NADP+ <=> Folate + 2 NADPH + 2 H+ (R00940, EC 1.5.1.3). Catalysed by dihydrofolate reductase: folA.
- Folate <=> Dihydrofolate. Dihydrofolate + NAD+ <=> Folate + NADH + H+ (R02235, EC 1.5.1.3). Catalysed by dihydrofolate reductase: folA.
- Folate <=> Dihydrofolate. Dihydrofolate + NADP+ <=> Folate + NADPH + H+ (R02236, EC 1.5.1.3). Catalysed by dihydrofolate reductase: folA.

[Other genes on the map]
- gcvPA (CM240_2803): putative glycine dehydrogenase [decarboxylating] subunit 1 [K00282; EC 1.4.4.2]
- gcvPB (CM240_2804): putative glycine dehydrogenase [decarboxylating] subunit 2 [K00283; EC 1.4.4.2]
- CM240_2806: dihydrolipoyl dehydrogenase [K00382; EC 1.8.1.4]
- CM240_2802: hypothetical protein [K02437]

[Modules complete in this genome]
- C1-unit interconversion, prokaryotes (M00140)
- Glycine cleavage system (M00621)
